Other glycan degradation - Pectobacterium quasiaquaticum
KEGG pathway pqu00511
Organism: Pectobacterium quasiaquaticum (Prokaryotes > Bacteria > Enterobacteria > Pectobacterium)
The steps and any description are KEGG's general ones. This genome's genes are matched to them by orthology.
Class: Metabolism > Glycan biosynthesis and metabolism

Genes
IG609_013345: beta-galactosidase [K01190; EC 3.2.1.23]
IG609_016685: alpha-mannosidase [K01191; EC 3.2.1.24]
